Riboflavin metabolism in Paramecium tetraurelia strain d4-2
Subsystem of Path2Models BMID000000140938, a genome-scale metabolic model of Paramecium tetraurelia strain d4-2. It holds 3 reactions and 4 genes.
The model assigns no subsystems; reactions are grouped by the KEGG pathway of their KEGG reaction, so a group may be only a fragment of its pathway. Arrows are two-way because the pipeline did not curate directions.

1. riboflavin-5-phosphate phosphohydrolase (acid optimum), EC 3.1.3.-, 3.1.3.2
   H2O + flavin mononucleotide <=> riboflavin + phosphate  (intracellular)
   Genes: GSPATT00015858001 or GSPATT00022165001 or GSPATT00025373001
   KEGG R00548

2. ATP:riboflavin 5'-phosphotransferase, EC 2.7.1.26
   H(+) + flavin mononucleotide + ADP <=> riboflavin + ATP  (intracellular)
   Genes: GSPATT00018868001
   KEGG R00549

3. CTP:riboflavin 5'-phosphotransferase, EC 2.7.1.161
   H(+) + CDP + flavin mononucleotide <=> riboflavin + CTP(3-)  (intracellular)
   Genes: GSPATT00018868001
   KEGG R08574